Type II secretion/Type IV pili in Solibaculum mannosilyticum 12CBH8

Genome GCF_015140235.1 (Clostridia); 1 of 27 orthologous groups present.

- GspO, Type II secretion system/type IV prepilin peptidase GspO/PulO/PilD (COG1989): C12CBH8_RS01230 (WP_242955397.1, 164 aa)
Not found in this genome: EpsS (COG6003), FimT (COG4970), GspC (COG3031), GspD (COG1450), GspE (COG2804), GspF (COG1459), GspL (COG4972), GspM (COG3166), GspN (COG6001), GspO (COG2165), GspS (COG6002), ComE (COG4796), PulJ (COG4795), PilO (COG3167), FimV (COG3170), PilA (COG4969), PilE (COG4968), PilF (COG3063), PilJ (COG6004), PilT (COG2805), PilV (COG4967), PilW (COG4966), PilX (COG4726), PilY1 (COG3419), PilX2 (COG6006), PilY2 (COG6005)
